Organism: Medicago truncatula
Source: MapMan bin assignment (PLAZA 5.0)

Genes assigned to this bin (1):
- Medtr4g005070

MapMan bin: Photosynthesis > photophosphorylation > photosystem II > assembly > psbA-translation activator (HCF173)
Identifier: 1.1.1.3.19
Parent bin: Photosynthesis > photophosphorylation > photosystem II > assembly
